# Protein biosynthesis > organelle machinery > plastidial ribosome > plastidial ribosome-associated proteins > hibernation-promoting factor (PSRP1)

Organism: Tripterygium wilfordii
Source: MapMan bin assignment (PLAZA 5.0)

Genes assigned to this bin (1):
- TWI23G0506

Identifier: 17.7.2.3.1
Parent bin: Protein biosynthesis > organelle machinery > plastidial ribosome > plastidial ribosome-associated proteins
